D-myo-inositol (1,4,5)-trisphosphate biosynthesis

Organism: Eucalyptus grandis
Source: EgrandisCyc enzyme list, placed on PMN pathways by enzyme name (computationally predicted pathway/genome database)

Identifier: PWY-6351
Synonyms: IP3 biosynthesis
Pathway class: Cyclitol Biosynthesis
Linked pathways: D-myo-inositol (1,4,5)-trisphosphate -> D-myo-inositol (1,3,4)-trisphosphate biosynthesis; myo-inositol -> myo-inositol biosynthesis
Evidence in the reference record: computational

Summary (from the reference record of this pathway):
General Background myo-Inositol-containing phospholipids play an important role in the control of cellular functions within eukaryotic cells, being part of the intracellular signal transductions pathways from various regulators, including hormones, neurotransmitters, growth factors, and serum [PMID 164246]. When these regulators interact with their receptors in cell membranes, they induce the hydrolysis of certain phosphoinositides to produce second messenger molecules. A particularly important reaction is the cleavage of 1-phosphatidyl-1D-myo-inositol 4,5-bisphosphate, which produces two important secondary messaengers. One of the cleavage products, D-myo-inositol (1,4,5)-trisphosphate, mobilizes Ca2+ ions from intracellular vesicular stores [PMID 6605482, 6146314] while the other product, 1,2-diacyl-sn-glycerol, activates protein kinase C [PMID 438153, 6232463], resulting in a variety of biochemical and pharmacological responses. The second messengers derived from inositol phospholipids are crucial for initiation of cellular activation, proliferation, differentiation and apoptosis. Variability in the sensitivity of individual receptors to D-myo-inositol (1,4,5)-trisphosphate is a key factor that determines whether transient fluxes of Ca2+ release are destined to remain a localized phenomenon, or instead are recruited to produce calcium waves that sweep across the cell. About This Pathway Phosphatidylinositol is synthesized from CDP-diacylglycerol and myo-inositol by phosphatidylinositol synthase. This compound can be phosphorylated by several kinases. In this pathway, it is converted by phosphatidylinositol 4-kinase enzymes to phosphatidylinositol 4-phosphate, which is phosphorylated again by phosphatidylinositol-4-phosphate 5-kinases to form phosphatidylinositol 4,5-bisphosphate. Even though it has been shown that phosphatidylinositol 4,5-bisphosphate is also synthesized from phosphatidylinositol 5-phosphate [PMID 9367159], it is generally accepted that the majority of the phosphatidylinositol 4,5-bisphosphate in mammalian cells comes from phosphatidylinositol 4-phosphate phosphorylation [PMID 12897244]. The last step in this pathway, which is the most important, is catalyzed by phospholipase C enzymes. These enzymes, acting in response to receptor activation, cleave phosphatidylinositol-4,5-bisphosphate to 1,2-diacylglycerol (DAG) and D-myo-inositol (1,4,5)-trisphosphate (IP3). This signal transduction pathway is common to all eukaryotes, and these enzymes are found from yeast to mammals [PMID 4301226]. However, while yeast only have one or two isoform for each enzyme, mammals have very many isoforms (not all of which are presented here) that are expressed in different tissues and under different circumstances. The presence of so many isoforms enables the transducton of multiple signals without interference in complex networks of signaling cascades that are not yet well understood [PMID 18341203]. For example, humans have at least four isoforms of phosphatidylinositol 4-kinase, four isoforms of phosphatidylinositol-4-phosphate 5-kinase, and eleven isoforms of phospholipase C enzymes that belong to at least six distinct classes [PMID 11395409, 12117804, 17895620].

Reaction steps:
1. a CDP-diacylglycerol + myo-inositol => a 1-phosphatidyl-1D-myo-inositol + CMP + H+ (EC 2.7.8.11; 2.7.8.11-RXN)
   enzyme: phosphatidylinositol synthase, encoded by Eucgr.I01421
2. a 1-phosphatidyl-1D-myo-inositol + ATP => a 1-phosphatidyl-1D-myo-inositol 4-phosphate + ADP + H+ (EC 2.7.1.67; 1-PHOSPHATIDYLINOSITOL-KINASE-RXN)
   enzyme: phosphatidylinositol 4-kinase, encoded by Eucgr.G00381, Eucgr.G00451, Eucgr.G02416, Eucgr.G00449, Eucgr.D01752, Eucgr.E04280, Eucgr.D02378, Eucgr.L02369, Eucgr.I00214, Eucgr.J01417, Eucgr.L03231, Eucgr.K00373, Eucgr.K01678
3. a 1-phosphatidyl-1D-myo-inositol 4-phosphate + ATP => a 1-phosphatidyl-1D-myo-inositol 4,5-bisphosphate + ADP + H+ (EC 2.7.1.68; 2.7.1.68-RXN)
   enzyme: phosphatidylinositol 4 phosphate 5 kinase, encoded by Eucgr.G03231, Eucgr.G02041, Eucgr.A02248, Eucgr.A01618, Eucgr.D01196, Eucgr.D02140, Eucgr.F03771, Eucgr.F03747, Eucgr.J01180, Eucgr.I02724
4. a 1-phosphatidyl-1D-myo-inositol 5-phosphate + ATP => a 1-phosphatidyl-1D-myo-inositol 4,5-bisphosphate + ADP + H+ (EC 2.7.1.149; 2.7.1.149-RXN)
   no enzyme is linked to this step in the database
5. a 1-phosphatidyl-1D-myo-inositol 4,5-bisphosphate + H2O => a 1,2-diacyl-sn-glycerol + D-myo-inositol (1,4,5)-trisphosphate + H+ (EC 3.1.4.11; 3.1.4.11-RXN)
   enzyme: 1-phosphatidylinositol-4,5-bisphosphate phosphodiesterase, encoded by Eucgr.G03056, Eucgr.B02250, Eucgr.J00208, Eucgr.J01885, Eucgr.J00207, Eucgr.J01887, Eucgr.J00209, Eucgr.J01884
   follows step 3

Genes (32): Eucgr.I01421, Eucgr.G00381, Eucgr.G00451, Eucgr.G02416, Eucgr.G00449, Eucgr.D01752, Eucgr.E04280, Eucgr.D02378, Eucgr.L02369, Eucgr.I00214, Eucgr.J01417, Eucgr.L03231, Eucgr.K00373, Eucgr.K01678, Eucgr.G03231, Eucgr.G02041, Eucgr.A02248, Eucgr.A01618, Eucgr.D01196, Eucgr.D02140, Eucgr.F03771, Eucgr.F03747, Eucgr.J01180, Eucgr.I02724, Eucgr.G03056, Eucgr.B02250, Eucgr.J00208, Eucgr.J01885, Eucgr.J00207, Eucgr.J01887, Eucgr.J00209, Eucgr.J01884
